1-deoxy-D-xylulose 5-phosphate biosynthesis in Fibrella aestuarina BUZ 2

Class: Metabolic intermediate biosynthesis. Proteins placed by automatic annotation (unreviewed entries).

Sub-pathway: 1-deoxy-D-xylulose 5-phosphate from D-glyceraldehyde 3-phosphate and pyruvate
Step 1 of 1: 1-deoxy-D-xylulose-5-phosphate synthase (EC 2.2.1.7). Genes: dxs (FAES_5218, I0KGG4)
  D-glyceraldehyde 3-phosphate + pyruvate + H(+) = 1-deoxy-D-xylulose 5-phosphate + CO2 [RHEA:12605]
